EIF5A hypusination in Rhizophagus irregularis

Class: Protein modification. Proteins placed by automatic annotation (unreviewed entries).

Member: deoxyhypusine monooxygenase (EC 1.14.99.29). Genes: LIA1 (RhiirA4_523273, A0A2I1GM42)
  [eIF5A protein]-deoxyhypusine + AH2 + O2 = [eIF5A protein]-hypusine + A + H2O [RHEA:14101]
